A KEGG organism pathway
Organism: Sinomonas puerhi (Prokaryotes > Bacteria > Actinomycetota > Sinomonas)
The steps and any description are KEGG's general ones. This genome's genes are matched to them by orthology.

Reactions
- N-Monomethyl-2-aminoethylphosphonate => Phosphonoacetaldehyde. N-Monomethyl-2-aminoethylphosphonate + Oxygen + H2O <=> Phosphonoacetaldehyde + Methylamine + Hydrogen peroxide (R13384, EC 1.5.3.27). Catalysed by 2-(methylaminoethyl)phosphonate oxidase: AB5L97_18145.
- 2-Aminoethylphosphonate => Phosphonoacetaldehyde. 2-Aminoethylphosphonate + Oxygen + H2O <=> Phosphonoacetaldehyde + Ammonia + Hydrogen peroxide (R13389, EC 1.5.3.27). Catalysed by 2-(methylaminoethyl)phosphonate oxidase: AB5L97_18145.

This pathway is Phosphonate and phosphinate metabolism - Sinomonas puerhi.
KEGG pathway spue00440
Class: Metabolism > Metabolism of other amino acids

Natural products containing carbon-phosphorous bonds, so-called C-P compounds, are derivatives of phosphonate and phosphinate with substitution of alkyl group for hydrogen of phosphorus-hydrogen bonds. C-P compounds have been found in many organisms, but only protists and bacteria, mostly Actinobacteria, have biosynthetic capacity. A common reaction in the biosynthetic pathway is C-P bond forming reaction from phosphoenolpyruvate (PEP) to phosphonopyruvate (PnPy) catalyzed by PEP phosphomutase. 2-Aminoethylphosphonate (AEP) is the most abundant C-P compound in the natural world. AEP derivatives include phosphonoprotein, phosphonoglycan, and phosphonolipid. Other known C-P compounds are bioactive substances used in medicine (antibiotics) and agriculture (herbicide) such as fosfomycin, FR-33289, rhizocticin, and bialaphos.
